One subsystem of 2692424.3 (emmamglass/ProbioticsAndWomensHealth), a genome-scale metabolic model of Acidiluteibacter ferrifornacis: 7 reactions and 6 genes.
The model file names no subsystems; reactions are grouped by the subsystem or pathway that their identifiers have in BiGG, VMH, KEGG or MetaCyc, so a group may be only a fragment of its pathway.
The model names genes by KEGG entries, such as deo:CAY53_10930. These are probably homologs, not this organism's own genes.

1. UDP glucuronic epimerase, EC 5.1.3.6
   UDPglucuronate ⇌ UDPgalacturonate  (cytosol)
   Genes: deo:CAY53_10930

2. Udp-Glucuronate Decarboxylase, EC 4.1.1.35
   H+ + UDPglucuronate → UDP-xylose + CO2  (cytosol)
   Genes: alti:ALE3EI_0113

3. Isomaltose 6-alpha-D-glucanohydrolase, EC 3.2.1.10
   Brachiose + H2O ⇌ beta-D-Glucose + ALPHA-D-GLUCOSE  (cytosol)
   Genes: acm:AciX9_0202

4. Cellobiose Glucohydrolase, EC 3.2.1.21
   CELB + H2O ⇌ 2 beta-D-Glucose  (cytosol)
   Genes: falb:HYN59_05795

5. maltose glucohydrolase, EC 3.2.1.20
   Maltose + H2O ⇌ 2 ALPHA-D-GLUCOSE  (cytosol)
   Genes: pgs:CPT03_06780 or parc:CI960_00820

6. R06088, EC 3.2.1.20, 3.2.1.26, 3.2.1.48
   H2O + Sucrose ⇌ FRUCTOSE + ALPHA-D-GLUCOSE  (cytosol)
   Genes: pgs:CPT03_06780 or parc:CI960_00820

7. D-Glucoside glucohydrolase, EC 3.2.1.21
   D-Glucoside + H2O ⇌ D-Glucose + ROH  (cytosol)
   Genes: falb:HYN59_05795

Subsystem: Starch and sucrose metabolism